L-homocysteine biosynthesis in Caballeronia fortuita

Class: Amino-acid biosynthesis. Proteins placed by automatic annotation (unreviewed entries).

Sub-pathway: L-homocysteine from S-adenosyl-L-homocysteine
Step 1 of 1: adenosylhomocysteinase (EC 3.13.2.1). Genes: ahcY (AWB77_00081, A0A157Z1L9)
  S-adenosyl-L-homocysteine + H2O = L-homocysteine + adenosine [RHEA:21708]
